L-tyrosine biosynthesis in Coniosporium apollinis CBS 100218

Class: Amino-acid biosynthesis. Proteins placed by automatic annotation (unreviewed entries).

Sub-pathway: (4-hydroxyphenyl)pyruvate from prephenate (NADP(+) route)
Step 1 of 1: prephenate dehydrogenase (NADP(+)) (EC 1.3.1.13). Genes: W97_04057 (R7YSK2)
  prephenate + NADP(+) = 3-(4-hydroxyphenyl)pyruvate + CO2 + NADPH [RHEA:21640]
